Entner-Doudoroff pathway in Plesiomonas shigelloides MS-17-188

Genome GCF_003019855.1 (Gammaproteobacteria); 1 of 1 orthologous groups present.

- Eda, 2-keto-3-deoxy-6-phosphogluconate aldolase (COG0800; EC 4.1.2.14): C7R88_RS04605 (WP_047707696.1, 213 aa)
